Organism: Martinezella lusitana. Proteins placed by automatic annotation (unreviewed entries).

Sub-pathway: 2-amino-4-hydroxy-6-hydroxymethyl-7,8-dihydropteridine diphosphate from 7,8-dihydroneopterin triphosphate
Step 3 of 4: dihydroneopterin aldolase (EC 4.1.2.25). Genes: GA0061101_105475 (A0A1C3VL91), folB (GR212_25925, A0A6L9UFT1), GGD46_002492 (A0A7X0MBX1)
  7,8-dihydroneopterin = 6-hydroxymethyl-7,8-dihydropterin + glycolaldehyde [RHEA:10540]

Sub-pathway: 7,8-dihydrofolate from 2-amino-4-hydroxy-6-hydroxymethyl-7,8-dihydropteridine diphosphate and 4-aminobenzoate
Step 1 of 2: dihydropteroate synthase (EC 2.5.1.15). Genes: GA0061101_105476 (A0A1C3VLF2), folP (GR212_25920, A0A6L9UFS7), GGD46_002491 (A0A7X0MCB1)
  (7,8-dihydropterin-6-yl)methyl diphosphate + 4-aminobenzoate = 7,8-dihydropteroate + diphosphate [RHEA:19949]
Step 2 of 2: tetrahydrofolate synthase (EC 6.3.2.17). Genes: GA0061101_10235 (A0A1C3UAP2), GR212_32210 (A0A6L9UJF1), GGD46_002971 (A0A7X0IS27)
  (6S)-5,6,7,8-tetrahydrofolyl-(gamma-L-Glu)(n) + L-glutamate + ATP = (6S)-5,6,7,8-tetrahydrofolyl-(gamma-L-Glu)(n+1) + ADP + phosphate + H(+) [RHEA:10580]
Step 2 of 2: tetrahydrofolate synthase (EC 6.3.2.17); dihydrofolate synthase (EC 6.3.2.12). Genes: GR212_15110 (A0A6L9U600), GGD46_002414 (A0A7X0IQ68)
  (6S)-5,6,7,8-tetrahydrofolyl-(gamma-L-Glu)(n) + L-glutamate + ATP = (6S)-5,6,7,8-tetrahydrofolyl-(gamma-L-Glu)(n+1) + ADP + phosphate + H(+) [RHEA:10580]
  7,8-dihydropteroate + L-glutamate + ATP = 7,8-dihydrofolate + ADP + phosphate + H(+) [RHEA:23584]
  (6R)-5,10-methylenetetrahydrofolyl-(gamma-L-Glu)(n) + L-glutamate + ATP = (6R)-5,10-methylenetetrahydrofolyl-(gamma-L-Glu)(n+1) + ADP + phosphate + H(+) [RHEA:51912]
  10-formyltetrahydrofolyl-(gamma-L-Glu)(n) + L-glutamate + ATP = 10-formyltetrahydrofolyl-(gamma-L-Glu)(n+1) + ADP + phosphate + H(+) [RHEA:51904]

Sub-pathway: 5,6,7,8-tetrahydrofolate from 7,8-dihydrofolate
Step 1 of 1: dihydrofolate reductase (EC 1.5.1.3). Genes: GA0061101_106214 (A0A1C3VTY3), GR212_16545 (A0A6L9UAN9), GGD46_002288 (A0A7X0IQU5)
  (6S)-5,6,7,8-tetrahydrofolate + NADP(+) = 7,8-dihydrofolate + NADPH + H(+) [RHEA:15009]

Not placed at a step:
Other members. Genes: GA0061101_105474 (A0A1C3VM16), folK (GR212_25930, A0A6L9UEG1), GGD46_002493 (A0A7X0MDQ1)

Pathway: tetrahydrofolate biosynthesis (cofactor biosynthesis) in Martinezella lusitana.
